Valine, leucine and isoleucine biosynthesis - Otolemur garnettii (small-eared galago)
KEGG pathway oga00290
Organism: Otolemur garnettii (small-eared galago) (Eukaryotes > Animals > Mammals > Primates)
Derived from the reference map by orthology, which does not show that the pathway is active here.
Class: Metabolism > Amino acid metabolism

Reactions
* 3-Methyl-2-oxobutanoic acid => L-Valine. L-Valine + 2-Oxoglutarate <=> 3-Methyl-2-oxobutanoic acid + L-Glutamate (R01214, EC 2.6.1.42). Catalysed by branched-chain amino acid aminotransferase: BCAT2 (100958775), BCAT1 (100941265).
* (S)-3-Methyl-2-oxopentanoic acid => L-Isoleucine. L-Isoleucine + 2-Oxoglutarate <=> (S)-3-Methyl-2-oxopentanoic acid + L-Glutamate (R02199, EC 2.6.1.42). Catalysed by branched-chain amino acid aminotransferase: BCAT2, BCAT1.
* L-Threonine => 2-Oxobutanoate. L-Threonine <=> 2-Oxobutanoate + Ammonia (R00996, EC 4.3.1.19). Catalysed by L-serine/L-threonine ammonia-lyase: SDSL (100949132), SDS (100951869).
* L-Leucine <=> 4-Methyl-2-oxopentanoate. L-Leucine + 2-Oxoglutarate <=> 4-Methyl-2-oxopentanoate + L-Glutamate (R01090, EC 2.6.1.42). Catalysed by branched-chain amino acid aminotransferase: BCAT2, BCAT1.

Compounds on the reference map, across all species
Pyruvate; Acetyl-CoA; 2-Oxobutanoate; L-Leucine; 3-Methyl-2-oxobutanoic acid; L-Valine; L-Threonine; 4-Methyl-2-oxopentanoate; L-Isoleucine; (S)-3-Methyl-2-oxopentanoic acid; 2-Methylmaleate; alpha-Isopropylmalate; (R)-2-Methylmalate; 2-Isopropylmaleate; 3-Hydroxy-3-methyl-2-oxobutanoic acid; (2S)-2-Isopropyl-3-oxosuccinate; (R)-2,3-Dihydroxy-3-methylbutanoate; (2R,3S)-3-Isopropylmalate; (S)-2-Aceto-2-hydroxybutanoate; (R)-2,3-Dihydroxy-3-methylpentanoate; (S)-2-Acetolactate; D-erythro-3-Methylmalate; (R)-3-Hydroxy-3-methyl-2-oxopentanoate

Related pathways
* Glycine, serine and threonine metabolism; Valine, leucine and isoleucine degradation; Pyruvate metabolism
